A KEGG organism pathway
Organism: Citricoccus muralis (Prokaryotes > Bacteria > Actinomycetota > Citricoccus)
Derived from the reference map by orthology, which does not show that the pathway is active here.

[Genes]
mfd (P8192_04875): transcription-repair coupling factor [K03723; EC 5.6.2.4]
uvrA (P8192_07560): excinuclease ABC subunit UvrA [K03701]
uvrB (P8192_07525): excinuclease ABC subunit UvrB [K03702]
uvrC (P8192_07570): excinuclease ABC subunit UvrC [K03703]
pcrA (P8192_04040): DNA helicase PcrA [K03657; EC 5.6.2.4]
P8192_09645: ATP-dependent DNA helicase UvrD2 [K03657; EC 5.6.2.4]
P8192_09665: ATP-dependent DNA helicase [K03657; EC 5.6.2.4]
polA (P8192_07485): DNA polymerase I [K02335; EC 2.7.7.7]
ligA (P8192_05000): NAD-dependent DNA ligase LigA [K01972; EC 6.5.1.2]
P8192_03895: DEAD/DEAH box helicase [K10843; EC 5.6.2.4]

Name of this pathway: Nucleotide excision repair - Citricoccus muralis
KEGG pathway cmua03420
Class: Genetic Information Processing > Replication and repair
